alpha-Linolenic acid metabolism - Protaetiibacter larvae
KEGG pathway lyk00592
Organism: Protaetiibacter larvae (Prokaryotes > Bacteria > Actinomycetota > Protaetiibacter)
Genes are placed on KEGG's reference pathway by orthology. The organism may not use every step.
Class: Metabolism > Lipid metabolism

## Reactions
* OPC8-CoA => trans-2-Enoyl-OPC8-CoA. OPC8-CoA + FAD <=> trans-2-Enoyl-OPC8-CoA + FADH2 (R07888, EC 1.3.3.6). Catalysed by acyl-CoA oxidase: FLP23_03515.
* 3-Oxo-OPC8-CoA => OPC6-CoA. OPC6-CoA + Acetyl-CoA <=> CoA + 3-Oxo-OPC8-CoA (R07891, EC 2.3.1.16). Catalysed by acetyl-CoA acyltransferase: FLP23_09210.
* OPC6-CoA => trans-2-Enoyl-OPC6-CoA. OPC6-CoA + FAD <=> trans-2-Enoyl-OPC6-CoA + FADH2 (R07892, EC 1.3.3.6). Catalysed by acyl-CoA oxidase: FLP23_03515.
* 3-Oxo-OPC6-CoA => OPC4-CoA. OPC4-CoA + Acetyl-CoA <=> CoA + 3-Oxo-OPC6-CoA (R07895, EC 2.3.1.16). Catalysed by acetyl-CoA acyltransferase: FLP23_09210.
* OPC4-CoA => trans-2-Enoyl-OPC4-CoA. OPC4-CoA + FAD <=> trans-2-Enoyl-OPC4-CoA + FADH2 (R07896, EC 1.3.3.6). Catalysed by acyl-CoA oxidase: FLP23_03515.
* 3-Oxo-OPC4-CoA => (+)-7-Isojasmonic acid CoA. (+)-7-Isojasmonic acid CoA + Acetyl-CoA <=> CoA + 3-Oxo-OPC4-CoA (R07899, EC 2.3.1.16). Catalysed by acetyl-CoA acyltransferase: FLP23_09210.
